One subsystem of EMBL GEMs Planktothrix serta PCC 8927, a genome-scale metabolic model of Planktothrix serta PCC 8927: 102 reactions and 39 genes.
The model file names no subsystems; reactions are grouped by the subsystem or pathway that their identifiers have in BiGG, VMH, KEGG or MetaCyc, so a group may be only a fragment of its pathway.

reaction | equation | compartment | EC | gene rule | PMID
3-oxoacyl-[acyl-carrier-protein] reductase (n-C4:0) | Acetoacetyl-ACP + H+ + Nicotinamide adenine dinucleotide phosphate - reduced ⇌ (3R)-3-Hydroxyacyl-[acyl-carrier protein] + Nicotinamide adenine dinucleotide phosphate | cytosol | 1.1.1.100 | WP_083617368.1 or WP_083618125.1 or WP_083626668.1 | -
3-hydroxyacyl-[acyl-carrier-protein] dehydratase (n-C4:0) | (3R)-3-Hydroxyacyl-[acyl-carrier protein] → But-2-enoyl-[acyl-carrier protein] + H2O | cytosol | 4.2.1.58 | WP_083617676.1 | -
Enoyl-[acyl-carrier-protein] reductase (NADPH) (n-C4:0) | But-2-enoyl-[acyl-carrier protein] + H+ + Nicotinamide adenine dinucleotide phosphate - reduced → Butyryl-ACP (n-C4:0ACP) + Nicotinamide adenine dinucleotide phosphate | cytosol | 2.3.1.86 | WP_083620271.1 | -
3-oxoacyl-[acyl-carrier-protein] synthase (n-C6:0) | Butyryl-ACP (n-C4:0ACP) + H+ + Malonyl-[acyl-carrier protein] → 3-Oxohexanoyl-[acyl-carrier protein] + Acyl carrier protein + CO2 | cytosol | 2.3.1.86 | WP_083621613.1 or WP_083624508.1 or WP_083627012.1 | -
3-oxoacyl-[acyl-carrier-protein] reductase (n-C6:0) | 3-Oxohexanoyl-[acyl-carrier protein] + H+ + Nicotinamide adenine dinucleotide phosphate - reduced ⇌ (R)-3-Hydroxyhexanoyl-[acyl-carrier protein] + Nicotinamide adenine dinucleotide phosphate | cytosol | 2.3.1.86 | WP_083617368.1 or WP_083618125.1 or WP_083626668.1 | -
3-hydroxyacyl-[acyl-carrier-protein] dehydratase (n-C6:0) | (R)-3-Hydroxyhexanoyl-[acyl-carrier protein] → H2O + Trans-Hex-2-enoyl-[acyl-carrier protein] | cytosol | 4.2.1.59 | WP_083617676.1 | -
Enoyl-[acyl-carrier-protein] reductase (NADPH) (n-C6:0) | H+ + Nicotinamide adenine dinucleotide phosphate - reduced + Trans-Hex-2-enoyl-[acyl-carrier protein] → Hexanoyl-ACP (n-C6:0ACP) + Nicotinamide adenine dinucleotide phosphate | cytosol | 2.3.1.86 | WP_083620271.1 | -
3-oxoacyl-[acyl-carrier-protein] synthase (n-C8:0) | H+ + Hexanoyl-ACP (n-C6:0ACP) + Malonyl-[acyl-carrier protein] → 3-Oxooctanoyl-[acyl-carrier protein] + Acyl carrier protein + CO2 | cytosol | 2.3.1.86 | WP_083621613.1 or WP_083624508.1 or WP_083627012.1 | -
3-oxoacyl-[acyl-carrier-protein] reductase (n-C8:0) | 3-Oxooctanoyl-[acyl-carrier protein] + H+ + Nicotinamide adenine dinucleotide phosphate - reduced ⇌ (R)-3-Hydroxyoctanoyl-[acyl-carrier protein] + Nicotinamide adenine dinucleotide phosphate | cytosol | 2.3.1.86 | WP_083617368.1 or WP_083618125.1 or WP_083626668.1 | -
3-hydroxyacyl-[acyl-carrier-protein] dehydratase (n-C8:0) | (R)-3-Hydroxyoctanoyl-[acyl-carrier protein] → H2O + Trans-Oct-2-enoyl-[acyl-carrier protein] | cytosol | 4.2.1.59 | WP_083617676.1 | -
Enoyl-[acyl-carrier-protein] reductase (NADPH) (n-C8:0) | H+ + Nicotinamide adenine dinucleotide phosphate - reduced + Trans-Oct-2-enoyl-[acyl-carrier protein] → Nicotinamide adenine dinucleotide phosphate + Octanoyl-ACP (n-C8:0ACP) | cytosol | 2.3.1.86 | WP_083620271.1 | -
3-oxoacyl-[acyl-carrier-protein] synthase (n-C10:0) | H+ + Malonyl-[acyl-carrier protein] + Octanoyl-ACP (n-C8:0ACP) → 3-Oxodecanoyl-[acyl-carrier protein] + Acyl carrier protein + CO2 | cytosol | 2.3.1.86 | WP_083621613.1 or WP_083624508.1 or WP_083627012.1 | -
3-oxoacyl-[acyl-carrier-protein] reductase (n-C10:0) | 3-Oxodecanoyl-[acyl-carrier protein] + H+ + Nicotinamide adenine dinucleotide phosphate - reduced ⇌ (R)-3-Hydroxydecanoyl-[acyl-carrier protein] + Nicotinamide adenine dinucleotide phosphate | cytosol | 2.3.1.86 | WP_083617368.1 or WP_083618125.1 or WP_083626668.1 | -
3-hydroxyacyl-[acyl-carrier-protein] dehydratase (n-C10:0) | (R)-3-Hydroxydecanoyl-[acyl-carrier protein] → H2O + Trans-Dec-2-enoyl-[acyl-carrier protein] | cytosol | 4.2.1.59 | WP_083617676.1 | -
Enoyl-[acyl-carrier-protein] reductase (NADPH) (n-C10:0) | H+ + Nicotinamide adenine dinucleotide phosphate - reduced + Trans-Dec-2-enoyl-[acyl-carrier protein] → Decanoyl-ACP (n-C10:0ACP) + Nicotinamide adenine dinucleotide phosphate | cytosol | 2.3.1.86 | WP_083620271.1 | -
3-oxoacyl-[acyl-carrier-protein] synthase (n-C12:0) | Decanoyl-ACP (n-C10:0ACP) + H+ + Malonyl-[acyl-carrier protein] → 3-Oxododecanoyl-[acyl-carrier protein] + Acyl carrier protein + CO2 | cytosol | 2.3.1.86 | WP_083621613.1 or WP_083624508.1 or WP_083627012.1 | -
3-oxoacyl-[acyl-carrier-protein] reductase (n-C12:0) | 3-Oxododecanoyl-[acyl-carrier protein] + H+ + Nicotinamide adenine dinucleotide phosphate - reduced ⇌ (R)-3-Hydroxydodecanoyl-[acyl-carrier protein] + Nicotinamide adenine dinucleotide phosphate | cytosol | 2.3.1.86 | WP_083617368.1 or WP_083618125.1 or WP_083626668.1 | -
3-hydroxyacyl-[acyl-carrier-protein] dehydratase (n-C12:0) | (R)-3-Hydroxydodecanoyl-[acyl-carrier protein] → H2O + Trans-Dodec-2-enoyl-[acyl-carrier protein] | cytosol | 4.2.1.59 | WP_083617676.1 | -
Enoyl-[acyl-carrier-protein] reductase (NADPH) (n-C12:0) | H+ + Nicotinamide adenine dinucleotide phosphate - reduced + Trans-Dodec-2-enoyl-[acyl-carrier protein] → Dodecanoyl-ACP (n-C12:0ACP) + Nicotinamide adenine dinucleotide phosphate | cytosol | 2.3.1.86 | WP_083620271.1 | -
3-oxoacyl-[acyl-carrier-protein] synthase (n-C14:0) | Dodecanoyl-ACP (n-C12:0ACP) + H+ + Malonyl-[acyl-carrier protein] → 3-Oxotetradecanoyl-[acyl-carrier protein] + Acyl carrier protein + CO2 | cytosol | 2.3.1.86 | WP_083621613.1 or WP_083624508.1 or WP_083627012.1 | -
3-oxoacyl-[acyl-carrier-protein] reductase (n-C14:0) | 3-Oxotetradecanoyl-[acyl-carrier protein] + H+ + Nicotinamide adenine dinucleotide phosphate - reduced ⇌ (R)-3-Hydroxytetradecanoyl-[acyl-carrier protein] + Nicotinamide adenine dinucleotide phosphate | cytosol | 2.3.1.86 | WP_083617368.1 or WP_083618125.1 or WP_083626668.1 | -
3-hydroxyacyl-[acyl-carrier-protein] dehydratase (n-C14:0) | (R)-3-Hydroxytetradecanoyl-[acyl-carrier protein] → H2O + Trans-Tetradec-2-enoyl-[acyl-carrier protein] | cytosol | 4.2.1.59 | WP_083617676.1 | -
Enoyl-[acyl-carrier-protein] reductase (NADPH) (n-C14:0) | H+ + Nicotinamide adenine dinucleotide phosphate - reduced + Trans-Tetradec-2-enoyl-[acyl-carrier protein] → Myristoyl-ACP (n-C14:0ACP) + Nicotinamide adenine dinucleotide phosphate | cytosol | 2.3.1.86 | WP_083620271.1 | -
3-oxoacyl-[acyl-carrier-protein] synthase (n-C16:0) | H+ + Malonyl-[acyl-carrier protein] + Myristoyl-ACP (n-C14:0ACP) → 3-Oxohexadecanoyl-[acyl-carrier protein] + Acyl carrier protein + CO2 | cytosol | 2.3.1.86 | WP_083621613.1 or WP_083624508.1 or WP_083627012.1 | -
3-oxoacyl-[acyl-carrier-protein] reductase (n-C16:0) | 3-Oxohexadecanoyl-[acyl-carrier protein] + H+ + Nicotinamide adenine dinucleotide phosphate - reduced ⇌ R-3-hydroxypalmitoyl-[acyl-carrier protein] + Nicotinamide adenine dinucleotide phosphate | cytosol | 2.3.1.86 | WP_083617368.1 or WP_083618125.1 or WP_083626668.1 | -
3-hydroxyacyl-[acyl-carrier-protein] dehydratase (n-C16:0) | R-3-hydroxypalmitoyl-[acyl-carrier protein] → H2O + Trans-Hexadec-2-enoyl-[acyl-carrier protein] | cytosol | 4.2.1.59 | WP_083617676.1 | -
Enoyl-[acyl-carrier-protein] reductase (NADPH) (n-C16:0) | H+ + Nicotinamide adenine dinucleotide phosphate - reduced + Trans-Hexadec-2-enoyl-[acyl-carrier protein] → Nicotinamide adenine dinucleotide phosphate + Palmitoyl-ACP (n-C16:0ACP) | cytosol | 1.3.1.10 | WP_083620271.1 | -
3-oxoacyl-[acyl-carrier-protein] synthase (n-C18:0) | H+ + Malonyl-[acyl-carrier protein] + Palmitoyl-ACP (n-C16:0ACP) → 3-Oxooctadecanoyl-[acyl-carrier protein] + Acyl carrier protein + CO2 | cytosol | 2.3.1.41 | WP_083621613.1 or WP_083624508.1 or WP_083627012.1 | -
3-oxoacyl-[acyl-carrier-protein] reductase (n-C18:0) | 3-Oxooctadecanoyl-[acyl-carrier protein] + H+ + Nicotinamide adenine dinucleotide phosphate - reduced ⇌ (R)-3-Hydroxyoctadecanoyl-[acyl-carrier protein] + Nicotinamide adenine dinucleotide phosphate | cytosol | 1.1.1.100 | WP_083617368.1 or WP_083618125.1 or WP_083626668.1 | -
3-hydroxyacyl-[acyl-carrier-protein] dehydratase (n-C18:0) | (R)-3-Hydroxyoctadecanoyl-[acyl-carrier protein] → H2O + Trans-octadec-2-enoyl-[acyl-carrier protein] | cytosol | 4.2.1.61 | WP_083617676.1 | -
Enoyl-[acyl-carrier-protein] reductase (NADPH) (n-C18:0) | H+ + Nicotinamide adenine dinucleotide phosphate - reduced + Trans-octadec-2-enoyl-[acyl-carrier protein] → Nicotinamide adenine dinucleotide phosphate + Octadecanoyl-ACP (n-C18:0ACP) | cytosol | 1.3.1.10 | WP_083620271.1 | -
Acyl-[acyl-carrier-protein] synthetase (n-C14:0) | Acyl carrier protein + ATP + Tetradecanoate (n-C14:0) → AMP + Myristoyl-ACP (n-C14:0ACP) + Diphosphate | cytosol | 6.2.1.20 | WP_083624711.1 | -
Acyl-[acyl-carrier-protein] synthetase  (n-C14:1) | Acyl carrier protein + ATP + Tetradecenoate (n-C14:1) → AMP + Diphosphate + Cis-tetradec-7-enoyl-[acyl-carrier protein] (n-C14:1) | cytosol | 6.2.1.20 | WP_083624711.1 | -
3-oxoacyl-[acyl-carrier-protein] synthase (n-C16:1) | H+ + Malonyl-[acyl-carrier protein] + Cis-tetradec-7-enoyl-[acyl-carrier protein] (n-C14:1) → 3-oxo-cis-palm-9-eoyl-[acyl-carrier protein] + Acyl carrier protein + CO2 | cytosol | 2.3.1.41 | WP_083621613.1 or WP_083624508.1 or WP_083627012.1 | -
3-oxoacyl-[acyl-carrier-protein] reductase (n-C16:1) | 3-oxo-cis-palm-9-eoyl-[acyl-carrier protein] + H+ + Nicotinamide adenine dinucleotide phosphate - reduced → (R)-3-hydroxy-cis-palm-9-eoyl-[acyl-carrier protein] + Nicotinamide adenine dinucleotide phosphate | cytosol | 1.1.1.100 | WP_083617368.1 or WP_083618125.1 or WP_083626668.1 | -
3-hydroxyacyl-[acyl-carrier-protein] dehydratase (n-C16:1) | (R)-3-hydroxy-cis-palm-9-eoyl-[acyl-carrier protein] → H2O + Trans-3-cis-9-palmitoleoyl-[acyl-carrier protein] | cytosol | 4.2.1.61 | WP_083617676.1 | -
Enoyl-[acyl-carrier-protein] reductase (NADPH) (n-C16:1) | H+ + Nicotinamide adenine dinucleotide phosphate - reduced + Trans-3-cis-9-palmitoleoyl-[acyl-carrier protein] → Cis-hexadec-9-enoyl-[acyl-carrier protein] (n-C16:1) + Nicotinamide adenine dinucleotide phosphate | cytosol | 1.3.1.10 | WP_083620271.1 | -
3-oxoacyl-[acyl-carrier-protein] synthase (n-C18:1) | H+ + Cis-hexadec-9-enoyl-[acyl-carrier protein] (n-C16:1) + Malonyl-[acyl-carrier protein] → 3-oxo-cis-vacc-11-enoyl-[acyl-carrier protein] + Acyl carrier protein + CO2 | cytosol | 2.3.1.179 | WP_083621613.1 or WP_083624508.1 or WP_083627012.1 | -
3-oxoacyl-[acyl-carrier-protein] reductase (n-C18:1) | 3-oxo-cis-vacc-11-enoyl-[acyl-carrier protein] + H+ + Nicotinamide adenine dinucleotide phosphate - reduced → (R)-3-hydroxy-cis-vacc-11-enoyl-[acyl-carrier protein] + Nicotinamide adenine dinucleotide phosphate | cytosol | 1.1.1.100 | WP_083617368.1 or WP_083618125.1 or WP_083626668.1 | -
3-hydroxyacyl-[acyl-carrier-protein] dehydratase (n-C18:1) | (R)-3-hydroxy-cis-vacc-11-enoyl-[acyl-carrier protein] → H2O + Trans-3-cis-11-vacceoyl-[acyl-carrier protein] | cytosol | 4.2.1.61 | WP_083617676.1 | -
Enoyl-[acyl-carrier-protein] reductase (NADPH) (n-C18:1) | H+ + Nicotinamide adenine dinucleotide phosphate - reduced + Trans-3-cis-11-vacceoyl-[acyl-carrier protein] → Nicotinamide adenine dinucleotide phosphate + Cis-octadec-11-enoyl-[acyl-carrier protein] (n-C18:1) | cytosol | 1.3.1.10 | WP_083620271.1 | -
Acyl-[acyl-carrier-protein] synthetase  (n-C16:0) | Acyl carrier protein + ATP + Hexadecanoate (n-C16:0) → AMP + Palmitoyl-ACP (n-C16:0ACP) + Diphosphate | cytosol | 6.2.1.20 | WP_083624711.1 | -
Acyl-[acyl-carrier-protein] synthetase  (n-C16:1) | Acyl carrier protein + ATP + Hexadecenoate (n-C16:1) → AMP + Cis-hexadec-9-enoyl-[acyl-carrier protein] (n-C16:1) + Diphosphate | cytosol | - | WP_083624711.1 | -
Acyl-[acyl-carrier-protein] synthetase  (n-C18:1) | Acyl carrier protein + ATP + Octadecenoate (n-C18:1) → AMP + Cis-octadec-11-enoyl-[acyl-carrier protein] (n-C18:1) + Diphosphate | cytosol | - | WP_083624711.1 | -
Acyl-[acyl-carrier-protein] synthetase  (n-C18:0) | Acyl carrier protein + ATP + Octadecanoate (n-C18:0) → AMP + Octadecanoyl-ACP (n-C18:0ACP) + Diphosphate | cytosol | 6.2.1.20 | WP_083624711.1 | -
Acyl-[acyl-carrier-protein] synthetase  (n-C12:0) | Acyl carrier protein + ATP + Dodecanoate (n-C12:0) → AMP + Dodecanoyl-ACP (n-C12:0ACP) + Diphosphate | cytosol | 6.2.1. | WP_083624711.1 | -
Acyl-[acyl-carrier-protein] synthetase  (n-C10:0) | Acyl carrier protein + ATP + Decanoate (n-C10:0) → AMP + Decanoyl-ACP (n-C10:0ACP) + Diphosphate | cytosol | 6.2.1.20 | WP_083624711.1 | -
Fatty-acyl-ACP hydrolase | Decanoyl-ACP (n-C10:0ACP) + H2O → Acyl carrier protein + Decanoate (n-C10:0) + H+ | cytosol | 3.1.2.21 | - | -
Acyl-[acyl-carrier-protein] synthetase  (n-C8:0) | Acyl carrier protein + ATP + Octanoate (n-C8:0) → AMP + Octanoyl-ACP (n-C8:0ACP) + Diphosphate | cytosol | 6.2.1. | WP_083624711.1 | -
Fatty-acyl-ACP hydrolase | H2O + Octanoyl-ACP (n-C8:0ACP) → Acyl carrier protein + H+ + Octanoate (n-C8:0) | cytosol | 3.1.2.21 | - | -
Trans-2-decenoyl-ACP isomerase | Trans-Dec-2-enoyl-[acyl-carrier protein] ⇌ Cis-dec-3-enoyl-[acyl-carrier protein] (n-C10:1) | cytosol | - | - | -
3-oxoacyl-[acyl-carrier-protein] synthase (n-C12:1) | Cis-dec-3-enoyl-[acyl-carrier protein] (n-C10:1) + H+ + Malonyl-[acyl-carrier protein] → 3-oxo-cis-dodec-5-enoyl-[acyl-carrier protein] + Acyl carrier protein + CO2 | cytosol | 2.3.1.41 | WP_083621613.1 or WP_083624508.1 or WP_083627012.1 | -
3-oxoacyl-[acyl-carrier-protein] reductase (n-C12:1) | 3-oxo-cis-dodec-5-enoyl-[acyl-carrier protein] + H+ + Nicotinamide adenine dinucleotide phosphate - reduced → (R)-3-hydroxy-cis-dodec-5-enoyl-[acyl-carrier protein] + Nicotinamide adenine dinucleotide phosphate | cytosol | 1.1.1.100 | WP_083617368.1 or WP_083618125.1 or WP_083626668.1 | -
3-hydroxyacyl-[acyl-carrier-protein] dehydratase (n-C12:1) | (R)-3-hydroxy-cis-dodec-5-enoyl-[acyl-carrier protein] → H2O + Trans-3-cis-5-dodecenoyl-[acyl-carrier protein] | cytosol | 4.2.1.61 | WP_083617676.1 | -
Enoyl-[acyl-carrier-protein] reductase (NADPH) (n-C12:1) | H+ + Nicotinamide adenine dinucleotide phosphate - reduced + Trans-3-cis-5-dodecenoyl-[acyl-carrier protein] → Cis-dodec-5-enoyl-[acyl-carrier protein] (n-C12:1) + Nicotinamide adenine dinucleotide phosphate | cytosol | 1.3.1.10 | WP_083620271.1 | -
3-oxoacyl-[acyl-carrier-protein] synthase (n-C14:1) | Cis-dodec-5-enoyl-[acyl-carrier protein] (n-C12:1) + H+ + Malonyl-[acyl-carrier protein] → 3-oxo-cis-myristol-7-eoyl-[acyl-carrier protein] + Acyl carrier protein + CO2 | cytosol | 2.3.1.41 | WP_083621613.1 or WP_083624508.1 or WP_083627012.1 | -
3-oxoacyl-[acyl-carrier-protein] reductase (n-C14:1) | 3-oxo-cis-myristol-7-eoyl-[acyl-carrier protein] + H+ + Nicotinamide adenine dinucleotide phosphate - reduced → (R)-3-hydroxy-cis-myristol-7-eoyl-[acyl-carrier protein] + Nicotinamide adenine dinucleotide phosphate | cytosol | 1.1.1.100 | WP_083617368.1 or WP_083618125.1 or WP_083626668.1 | -
3-hydroxyacyl-[acyl-carrier-protein] dehydratase (n-C14:1) | (R)-3-hydroxy-cis-myristol-7-eoyl-[acyl-carrier protein] → H2O + Trans-3-cis-7-myristoleoyl-[acyl-carrier protein] | cytosol | 4.2.1.61 | WP_083617676.1 | -
Enoyl-[acyl-carrier-protein] reductase (NADPH) (n-C14:1) | H+ + Nicotinamide adenine dinucleotide phosphate - reduced + Trans-3-cis-7-myristoleoyl-[acyl-carrier protein] → Nicotinamide adenine dinucleotide phosphate + Cis-tetradec-7-enoyl-[acyl-carrier protein] (n-C14:1) | cytosol | 1.3.1.10 | WP_083620271.1 | -
D-alanine-D-alanine ligase (reversible) | 2 D-Alanine + ATP ⇌ ADP + D-Alanyl-D-alanine + H+ + Phosphate | cytosol | 6.3.2.4 | WP_083622887.1 | -
UDP-N-acetylmuramoyl-L-alanyl-D-glutamyl-meso-2,6-diaminopimeloyl-D-alanyl-D-alanine synthetase | D-Alanyl-D-alanine + ATP + UDP-N-acetylmuramoyl-L-alanyl-D-gamma-glutamyl-meso-2,6-diaminopimelate → ADP + H+ + Phosphate + UDP-N-acetylmuramoyl-L-alanyl-D-glutamyl-meso-2,6-diaminopimeloyl-D-alanyl-D-alanine | cytosol | 6.3.2.10 | WP_083617824.1 | -
Phospho-N-acetylmuramoyl-pentapeptide-transferase (meso-2,6-diaminopimelate) | Undecaprenyl phosphate + UDP-N-acetylmuramoyl-L-alanyl-D-glutamyl-meso-2,6-diaminopimeloyl-D-alanyl-D-alanine → Undecaprenyl-diphospho-N-acetylmuramoyl-L-alanyl-D-glutamyl-meso-2,6-diaminopimeloyl-D-alanyl-D-alanine + UMP | cytosol | 2.7.8.13 | WP_083623552.1 | -
UDP-N-acetylglucosamine-N-acetylmuramyl-(pentapeptide)pyrophosphoryl-undecaprenol N-acetylglucosamine transferase | UDP-N-acetyl-D-glucosamine + Undecaprenyl-diphospho-N-acetylmuramoyl-L-alanyl-D-glutamyl-meso-2,6-diaminopimeloyl-D-alanyl-D-alanine → H+ + Undecaprenyl-diphospho-N-acetylmuramoyl-(N-acetylglucosamine)-L-ala-D-glu-meso-2,6-diaminopimeloyl-D-ala-D-ala + UDP | cytosol | 2.4.1.227 | WP_083623336.1 or WP_083625618.1 | -
Ethanolamine ammonia-lyase | Ethanolamine → Acetaldehyde + Ammonium | cytosol | 4.3.1.7 | - | -
Fatty-acid-CoA thioesterase (tetradecanoate) | H2O + Tetradecanoyl-CoA (n-C14:0CoA) → Coenzyme A + H+ + Tetradecanoate (n-C14:0) | cytosol | 3.1.2.2 | - | -
Fatty-acid-CoA thioesterase (hexadecanoate) | H2O + Palmitoyl-CoA (n-C16:0CoA) → Coenzyme A + H+ + Hexadecanoate (n-C16:0) | cytosol | 3.1.2.22 | - | -
Fatty-acid-CoA thioesterase (octadecanoate) | H2O + Stearoyl-CoA (n-C18:0CoA) → Coenzyme A + H+ + Octadecanoate (n-C18:0) | cytosol | 3.1.2.2 | - | -
Fatty-acid-CoA thioesterase (octadecenoate) | H2O + Octadecenoyl-CoA (n-C18:1CoA) → Coenzyme A + H+ + Octadecenoate (n-C18:1) | cytosol | - | - | -
Fatty-acid-CoA thioesterase (octanoate) | H2O + Octanoyl-CoA (n-C8:0CoA) → Coenzyme A + H+ + Octanoate (n-C8:0) | cytosol | - | - | -
Fatty-acid-CoA ligase (tetradecenoate transport via vectoral Co-A coupling) | ATP [cytosol] + Coenzyme A [cytosol] + H+ [periplasm] + Tetradecenoate (n-C14:1) [periplasm] → AMP [cytosol] + H+ [cytosol] + Diphosphate [cytosol] + Tetradecenoyl-CoA (n-C14:1CoA) [cytosol] | several | - | - | -
Fatty-acid-CoA thioesterase (tetradecenoate) | H2O + Tetradecenoyl-CoA (n-C14:1CoA) → Coenzyme A + H+ + Tetradecenoate (n-C14:1) | cytosol | - | - | -
Fatty-acid-CoA ligase (hexadecenoate transport via vectoral Co-A coupling) | ATP [cytosol] + Coenzyme A [cytosol] + H+ [periplasm] + Hexadecenoate (n-C16:1) [periplasm] → AMP [cytosol] + H+ [cytosol] + Hexadecenoyl-CoA (n-C16:1CoA) [cytosol] + Diphosphate [cytosol] | several | - | - | -
Fatty-acid-CoA thioesterase (hexadecenoate) | H2O + Hexadecenoyl-CoA (n-C16:1CoA) → Coenzyme A + H+ + Hexadecenoate (n-C16:1) | cytosol | - | - | -
Glucosamine-1-phosphate N-acetyltransferase | Acetyl-CoA + D-Glucosamine 1-phosphate → N-Acetyl-D-glucosamine 1-phosphate + Coenzyme A + H+ | cytosol | 2.3.1.157 | WP_083625171.1 | -
UDP-N-acetylglucosamine diphosphorylase | N-Acetyl-D-glucosamine 1-phosphate + H+ + UTP → Diphosphate + UDP-N-acetyl-D-glucosamine | cytosol | 2.7.7.23 | WP_083625171.1 | -
UDP-N-acetylglucosamine 1-carboxyvinyltransferase | Phosphoenolpyruvate + UDP-N-acetyl-D-glucosamine → Phosphate + UDP-N-acetyl-3-O-(1-carboxyvinyl)-D-glucosamine | cytosol | 2.5.1.7 | WP_083622851.1 | -
UDP-N-acetylenolpyruvoylglucosamine reductase | H+ + Nicotinamide adenine dinucleotide phosphate - reduced + UDP-N-acetyl-3-O-(1-carboxyvinyl)-D-glucosamine → Nicotinamide adenine dinucleotide phosphate + UDP-N-acetylmuramate | cytosol | 1.3.1.98 | WP_083618194.1 | -
UDP-N-acetylmuramoyl-L-alanine synthetase | L-Alanine + ATP + UDP-N-acetylmuramate → ADP + H+ + Phosphate + UDP-N-acetylmuramoyl-L-alanine | cytosol | 6.3.2.8 | WP_083618196.1 | -
UDP-N-acetylmuramoyl-L-alanyl-D-glutamate synthetase | ATP + D-Glutamate + UDP-N-acetylmuramoyl-L-alanine → ADP + H+ + Phosphate + UDP-N-acetylmuramoyl-L-alanyl-D-glutamate | cytosol | 6.3.2.9 | WP_083619187.1 | -
UDP-N-acetylmuramoyl-L-alanyl-D-glutamyl-meso-2,6-diaminopimelate synthetase | Meso-2,6-Diaminoheptanedioate + ATP + UDP-N-acetylmuramoyl-L-alanyl-D-glutamate → ADP + H+ + Phosphate + UDP-N-acetylmuramoyl-L-alanyl-D-gamma-glutamyl-meso-2,6-diaminopimelate | cytosol | 6.3.2.13 | WP_083622981.1 | -
Alpha-D-glucose cytidylyltransferase | CTP + D-Glucose 1-phosphate + H+ ⇌ Diphosphate + CDP-glucose | cytosol | 2.7.7.33 | WP_083624956.1 | -
CDP glucose 4 6 dehydratase | CDP-glucose → H2O + CDP-4-dehydro-6-deoxy-D-glucose | cytosol | 4.2.1.45 | - | -
CDP 4 dehydro 6 deoxyglucose reductase | H+ + Nicotinamide adenine dinucleotide - reduced + CDP-4-dehydro-6-deoxy-D-glucose → H2O + Nicotinamide adenine dinucleotide + CDP-4-dehydro-3-6-dideoxy-D-glucose | cytosol | - | - | -
CDP abequose synthase | H+ + Nicotinamide adenine dinucleotide - reduced + CDP-4-dehydro-3-6-dideoxy-D-glucose → Nicotinamide adenine dinucleotide + CDP-abequose | cytosol | - | - | -
Abequosyl transferase | CDP-abequose + Undecaprenyl diphosphate galactose-rhamnose-mannose → CDP + H+ + Undecaprenyl diphosphate galactose-rhamnose-mannose-abequose | cytosol | - | - | -
O-antigen Acetyl-Transferase | Acetyl-CoA + Undecaprenyl diphosphate galactose-rhamnose-mannose-abequose → Coenzyme A + Undecaprenyl diphosphate galactose-rhamnose-mannose-abequose-acetyl | cytosol | - | - | -
Glucose-1-phosphate thymidylyltransferase | DTTP + D-Glucose 1-phosphate + H+ → DTDPglucose + Diphosphate | cytosol | 2.7.7.24 | WP_083623871.1 or WP_083624956.1 | -
DTDPglucose 4,6-dehydratase | DTDPglucose → DTDP-4-dehydro-6-deoxy-D-glucose + H2O | cytosol | 4.2.1.46 | WP_083620038.1 or WP_083625416.1 or WP_083625556.1 | -
DTDP-4-dehydrorhamnose 3,5-epimerase | DTDP-4-dehydro-6-deoxy-D-glucose → DTDP-4-dehydro-6-deoxy-L-mannose | cytosol | 5.1.3.13 | WP_083623900.1 | -
DTDP-4-dehydrorhamnose reductase | DTDP-4-dehydro-6-deoxy-L-mannose + H+ + Nicotinamide adenine dinucleotide phosphate - reduced → DTDP-L-rhamnose + Nicotinamide adenine dinucleotide phosphate | cytosol | 1.1.1.133 | WP_083619932.1 or WP_083623902.1 | -
Rhamnosyl transferase | DTDP-L-rhamnose + Undecaprenyl diphosphate galactose → DTDP + H+ + Undecaprenyl diphosphate galactose-rhamnose | cytosol | - | - | -
Mannosyl transferase | GDP-D-mannose + Undecaprenyl diphosphate galactose-rhamnose → GDP + H+ + Undecaprenyl diphosphate galactose-rhamnose-mannose | cytosol | - | - | -
UTP-glucose-1-phosphate uridylyltransferase (irreversible) | D-Glucose 1-phosphate + H+ + UTP → Diphosphate + UDPglucose | cytosol | 2.7.7.9 | WP_083623904.1 | -
UDPglucose 6-dehydrogenase | H2O + 2 Nicotinamide adenine dinucleotide + UDPglucose → 3 H+ + 2 Nicotinamide adenine dinucleotide - reduced + UDP-D-glucuronate | cytosol | 1.1.1.22 | WP_083618677.1 or WP_083623978.1 | -
Glutamine-fructose-6-phosphate transaminase | D-Fructose 6-phosphate + L-Glutamine → D-Glucosamine 6-phosphate + L-Glutamate | cytosol | 2.6.1.16 | WP_083617762.1 or WP_083626940.1 | -
Phosphoglucosamine mutase | D-Glucosamine 1-phosphate ⇌ D-Glucosamine 6-phosphate | cytosol | 5.4.2.10 | WP_083623933.1 | -
Glutamate racemase | D-Glutamate ⇌ L-Glutamate | cytosol | 5.1.1.3 | WP_083621388.1 | -
Myo-inositol 1-phosphatase | H2O + 1D-myo-Inositol 1-phosphate → Myo-Inositol + Phosphate | cytosol | 3.1.3.25 | WP_083618240.1 | -
Undecaprenyl-diphosphatase | H2O + Undecaprenyl diphosphate → H+ + Phosphate + Undecaprenyl phosphate | cytosol | - | WP_083622784.1 | -
Undecaprenol-phosphate galactosephosphotransferase | 2 H+ + Undecaprenyl phosphate + UDPgalactose → UMP + Undecaprenyl diphosphate galactose | cytosol | - | - | -
GDP-mannose phyrophosphatase | GDP-D-mannose + H2O → GMP + 2 H+ + D-Mannose 1-phosphate | cytosol | 3.6.1.21 | - | -
Mannose-1-phosphate guanylyltransferase (GDP) | GDP + H+ + D-Mannose 1-phosphate → GDP-D-mannose + Phosphate | cytosol | 2.7.7.22 | WP_083616692.1 or WP_083618109.1 | -

Genes: WP_083617676.1, WP_083617368.1, WP_083618125.1, WP_083626668.1, WP_083621613.1, WP_083624508.1, WP_083627012.1, WP_083624711.1, WP_083622887.1, WP_083620271.1, WP_083625171.1, WP_083624956.1, WP_083623871.1, WP_083623904.1, WP_083617762.1, WP_083626940.1, WP_083621388.1, WP_083616692.1, WP_083618109.1, WP_083618240.1, WP_083623552.1, WP_083623933.1, WP_083623900.1, WP_083619932.1, WP_083623902.1, WP_083620038.1, WP_083625416.1, WP_083625556.1, WP_083622981.1, WP_083622851.1, WP_083623336.1, WP_083625618.1, WP_083619187.1, WP_083618196.1, WP_083618194.1, WP_083622784.1, WP_083618677.1, WP_083623978.1, WP_083617824.1

Subsystem: Cell Envelope Biosynthesis